Organism: Zymoseptoria tritici ST99CH_3D7. Proteins placed by automatic annotation (unreviewed entries).

Sub-pathway: L-alpha-aminoadipate from 2-oxoglutarate
Step 1 of 5: homocitrate synthase (EC 2.3.3.14). Genes: ZT3D7_G7745 (A0A1X7RYS6)
  acetyl-CoA + 2-oxoglutarate + H2O = (2R)-homocitrate + CoA + H(+) [RHEA:12929]
Step 3 of 5: homoaconitate hydratase (EC 4.2.1.36). Genes: ZT3D7_G2915 (A0A1X7RLA2)
  (2R,3S)-homoisocitrate = cis-homoaconitate + H2O [RHEA:15485]

Sub-pathway: L-lysine from L-alpha-aminoadipate (fungal route)
Step 1 of 3: L-aminoadipate-semialdehyde dehydrogenase (EC 1.2.1.31); L-2-aminoadipate reductase (EC 1.2.1.95). Genes: ZT3D7_G2847 (A0A1X7RJU6)
  (S)-2-amino-6-oxohexanoate + NADP(+) + H2O = L-2-aminoadipate + NADPH + 2 H(+) [RHEA:12304]
  (S)-2-amino-6-oxohexanoate + NAD(+) + H2O = L-2-aminoadipate + NADH + 2 H(+) [RHEA:12308]
  (S)-2-amino-6-oxohexanoate + AMP + diphosphate + NADP(+) = L-2-aminoadipate + NADPH + ATP + H(+) [RHEA:46936]
Step 3 of 3: saccharopine dehydrogenase (NAD(+), L-lysine-forming) (EC 1.5.1.7). Genes: ZT3D7_G7699 (A0A1X7RYN4)
  L-saccharopine + NAD(+) + H2O = L-lysine + 2-oxoglutarate + NADH + H(+) [RHEA:12440]

Pathway: L-lysine biosynthesis via AAA pathway (amino-acid biosynthesis) in Zymoseptoria tritici ST99CH_3D7.
